DUMP biosynthesis in Methylobacter tundripaludum

Class: Pyrimidine metabolism. Proteins placed by automatic annotation (unreviewed entries).

Sub-pathway: dUMP from dCTP (dUTP route)
Step 1 of 2: dCTP deaminase (EC 3.5.4.13). Genes: dcd (B0F88_107154, A0A2S6H2H6)
  dCTP + H2O + H(+) = dUTP + NH4(+) [RHEA:22680]
Step 2 of 2: dUTP diphosphatase (EC 3.6.1.23). Genes: dut (B0F88_101226, A0A2S6H8G5)
  dUTP + H2O = dUMP + diphosphate + H(+) [RHEA:10248]
